EIF5A hypusination in Rhodotorula diobovata

Class: Protein modification. Proteins placed by automatic annotation (unreviewed entries).

Member: deoxyhypusine monooxygenase (EC 1.14.99.29). Genes: LIA1 (DMC30DRAFT_388276, A0A5C5G4F5)
  [eIF5A protein]-deoxyhypusine + AH2 + O2 = [eIF5A protein]-hypusine + A + H2O [RHEA:14101]
